EMBL GEMs Nocardia asteroides NBRC 15531: Reactions with no subsystem
Organism: Nocardia asteroides NBRC 15531
19 reactions and 18 genes.

- Arsenate + Reduced thioredoxin → Arsenite + H2O + Oxidized thioredoxin in the cytosol. Arsenate reductase (thioredoxin) (EC 1.20.4.4), encoded by EL493_RS23810 [WP_019050314_1].
- 4-Carboxymuconolactone → CO2 + H+ + 5-Oxo-4,5-dihydrofuran-2-acetate in the cytosol. 4 carboxymuconolactone decarboxylase (EC 4.1.1.44), encoded by EL493_RS20530 [WP_019047202_1].
- L-Cysteine + H+ + NADPH → L-Alanine + Hydrogen sulfide + NADP+ in the cytosol. Cysteine lyase (nadph), encoded by EL493_RS31030 [WP_022566259_1].
- 0.000215957 10-Formyltetrahydrofolate + 0.497466 L-Alanine + 0.000215957 S-Adenosyl-L-methionine + 0.286451 L-Arginine + 0.233442 L-Asparagine + 0.233442 L-Aspartate + 52.4155 ATP + 0.00504062 Calcium + 0.00504062 Chloride + 0.000557809 CoA + 9.68419e-05 Co2+ + 0.129292 CTP + 0.000686609 Cu2+ + 0.0886878 L-Cysteine + 0.0253397 DATP + 0.0261638 DCTP + 0.0261638 DGTP + 0.0253397 DTTP + 0.000215957 FAD + 0.00650293 Fe2+ + 0.00756142 Fe3+ + 0.254849 L-Glutamine + 0.254849 L-Glutamate + 0.59329 Glycine + 0.208303 GTP + 47.0666 H2O + 0.0917461 L-Histidine + 0.281354 L-Isoleucine + 0.189029 Potassium + 0.436303 L-Leucine + 0.332324 L-Lysine + 0.148832 L-Methionine + 0.00840103 Magnesium + 0.000215957 5,10-Methylenetetrahydrofolate + 0.000669178 Mn2+ + 9.68419e-05 Menaquinol 8 + 0.00177318 NAD+ + 0.000432883 NADP+ + 0.179414 L-Phenylalanine + 0.214074 L-Proline + 0.000215957 Pyridoxal 5'-phosphate + 0.000215957 Riboflavin + 0.208977 L-Serine + 0.004201 Sulfate + 0.000215957 5,6,7,8-Tetrahydrofolate + 0.000215957 Thiamine diphosphate + 0.245675 L-Threonine + 0.0550478 L-Tryptophan + 0.133541 L-Tyrosine + 0.0968419 Undecaprenyl-diphospho-N-acetylmuramoyl-(N-acetylglucosamine)-L-ala-D-glu-meso-2,6-diaminopimeloyl-D-ala-D-ala + 0.139553 UTP + 0.409798 L-Valine + 0.000330231 Zinc → 52.2462 ADP + 52.2462 H+ + 52.242 Phosphate + 0.749462 Diphosphate in the cytosol. Biomass reaction, no gene assigned.
- (S)-3-Hydroxydodecanoyl-CoA ⇌ H2O + Trans Dodec 2 enoyl CoA in the cytosol. 3 hydroxyacyl CoA dehydratase  3 hydroxydodecanoyl CoA, encoded by EL493_RS06345 [WP_019044771_1] or EL493_RS29695 [WP_019048825_1].
- (S)-2-Acetolactate + H+ + NADPH → (R)-2,3-Dihydroxy-3-methylbutanoate + NADP+ in the cytosol. Acetohydroxy acid isomeroreductase (EC 1.1.1.86), encoded by WP_022565553.1.
- 3-Oxohexanoyl-CoA + CoA → Acetyl-CoA + Butanoyl-CoA in the cytosol. 3-ketoacyl-CoA thiolase (EC 2.3.1.9), encoded by EL493_RS21645 [WP_019047426_1] or EL493_RS02955 [WP_019049964_1] or EL493_RS16135 [WP_019050416_1] or EL493_RS17570 [WP_022566619_1].
- Acetoacetyl-CoA + Acetyl-CoA + H2O → CoA + H+ + Hydroxymethylglutaryl CoA in the cytosol. Hydroxymethylglutaryl CoA synthase (ir) (EC 2.3.3.10), encoded by EL493_RS22300 [WP_019047556_1].
- 2 H+ + 2 NADPH + Hydroxymethylglutaryl CoA → CoA + 2 NADP+ + R Mevalonate in the cytosol. Hydroxymethylglutaryl CoA reductase (ir) (EC 1.1.1.34), encoded by EL493_RS22305 [WP_019047557_1].
- 3-Oxooctanoyl-CoA + CoA → Acetyl-CoA + Hexanoyl-CoA (n-C6:0CoA) in the cytosol. 3-ketoacyl-CoA thiolase (EC 2.3.1.9), encoded by EL493_RS21645 [WP_019047426_1] or EL493_RS02955 [WP_019049964_1] or EL493_RS16135 [WP_019050416_1] or EL493_RS17570 [WP_022566619_1].
- 3-Oxodecanoyl-CoA + CoA → Acetyl-CoA + Octanoyl-CoA (n-C8:0CoA) in the cytosol. 3-ketoacyl-CoA thiolase (EC 2.3.1.9), encoded by EL493_RS21645 [WP_019047426_1] or EL493_RS02955 [WP_019049964_1] or EL493_RS16135 [WP_019050416_1] or EL493_RS17570 [WP_022566619_1].
- 3-Oxododecanoyl-CoA + CoA → Acetyl-CoA + Decanoyl-CoA (n-C10:0CoA) in the cytosol. 3-ketoacyl-CoA thiolase (EC 2.3.1.9), encoded by EL493_RS21645 [WP_019047426_1] or EL493_RS02955 [WP_019049964_1] or EL493_RS16135 [WP_019050416_1] or EL493_RS17570 [WP_022566619_1].
- 3-Oxotetradecanoyl-CoA + CoA → Acetyl-CoA + Dodecanoyl-CoA (n-C12:0CoA) in the cytosol. 3-ketoacyl-CoA thiolase (EC 2.3.1.9), encoded by EL493_RS21645 [WP_019047426_1] or EL493_RS02955 [WP_019049964_1] or EL493_RS16135 [WP_019050416_1] or EL493_RS17570 [WP_022566619_1].
- 3-Oxohexadecanoyl-CoA + CoA → Acetyl-CoA + Tetradecanoyl-CoA (n-C14:0CoA) in the cytosol. 3-ketoacyl-CoA thiolase (EC 2.3.1.9), encoded by EL493_RS21645 [WP_019047426_1] or EL493_RS02955 [WP_019049964_1] or EL493_RS16135 [WP_019050416_1] or EL493_RS17570 [WP_022566619_1].
- Nicotinate D-ribonucleotide + Diphosphate ⇌ H+ + Nicotinate + 5-Phospho-alpha-D-ribose 1-diphosphate in the cytosol. Nicotinate phosphoribosyltransferase, encoded by WP_019045436.1.
- H2O + 2-Oxopent-4-enoate → 4-Hydroxy-2-oxopentanoate in the cytosol. OP4ENH3 (EC 4.2.1.80), encoded by EL493_RS06070 [WP_019044717_1].
- 4-Hydroxy-2-oxopentanoate → Acetaldehyde + Pyruvate in the cytosol. HOPNTAL3 (EC 4.1.3.39), encoded by dmpG [WP_019047303_1].
- 3-Phospho-D-glycerate ⇌ D-Glycerate 2-phosphate in the cytosol. Phosphoglycerate mutase (EC 5.4.2.12), encoded by EL493_RS04195 [WP_019044345_1] or EL493_RS11690 [WP_019045805_1].
- D-Glucose 6-phosphate + H2O → D-Glucose + Phosphate in the cytosol. PPGKr (EC 3.1.3.9), encoded by ppgK [WP_019047980_1].

Genes: EL493_RS23810, EL493_RS20530, EL493_RS31030, EL493_RS06345, EL493_RS29695, EL493_RS22305, EL493_RS22300, dmpG, WP_022565553.1, EL493_RS21645, EL493_RS02955, EL493_RS16135, EL493_RS17570, WP_019045436.1, EL493_RS06070, EL493_RS04195, EL493_RS11690, ppgK